L-phenylalanine biosynthesis in Lasiodiplodia theobromae

Class: Amino-acid biosynthesis. Proteins placed by automatic annotation (unreviewed entries).

Sub-pathway: phenylpyruvate from prephenate
Step 1 of 1: prephenate dehydratase (EC 4.2.1.51). Genes: pheA (DBV05_g5552, A0A5N5DDN4)
  prephenate + H(+) = 3-phenylpyruvate + CO2 + H2O [RHEA:21648]
